Organism: Tepidanaerobacter syntrophicus. Proteins placed by automatic annotation (unreviewed entries).

Sub-pathway: AMP from ADP
Step 1 of 1: adenylate kinase (EC 2.7.4.3). Genes: adk (TSYNT_653, A0A0U9HD01)
  AMP + ATP = 2 ADP [RHEA:12973]

Sub-pathway: AMP from adenine
Step 1 of 1: adenine phosphoribosyltransferase (EC 2.4.2.7). Genes: apt (TSYNT_9346, A0A0U9HHB1)
  AMP + diphosphate = 5-phospho-alpha-D-ribose 1-diphosphate + adenine [RHEA:16609]

Pathway: AMP biosynthesis via salvage pathway (purine metabolism) in Tepidanaerobacter syntrophicus.
